# Pyruvate metabolism - Simiaoa sunii
KEGG pathway ssun00620
Organism: Simiaoa sunii (Prokaryotes > Bacteria > Clostridia > Simiaoa)
The steps and any description are KEGG's general ones. This genome's genes are matched to them by orthology.
Class: Metabolism > Carbohydrate metabolism

Phosphate acetyltransferase-acetate kinase pathway, acetyl-CoA => acetate (module M00579, complete in this genome)
Step 1: Acetyl-CoA <=> Acetyl phosphate. Acetyl-CoA + Orthophosphate <=> CoA + Acetyl phosphate (R00230, EC 2.3.1.8). Catalysed by phosphate acetyltransferase: pta (H9Q77_07055).
Step 2: Acetyl phosphate <=> Acetate. ATP + Acetate <=> ADP + Acetyl phosphate (R00315, EC 2.7.2.1). Catalysed by acetate kinase: H9Q77_07060.

Further reactions
* Pyruvate <=> Phosphoenolpyruvate. ATP + Pyruvate + Orthophosphate <=> AMP + Phosphoenolpyruvate + Diphosphate (R00206, EC 2.7.9.1). Catalysed by pyruvate, orthophosphate dikinase: H9Q77_06300.
* Phosphoenolpyruvate => Pyruvate. ATP + Pyruvate <=> ADP + Phosphoenolpyruvate (R00200, EC 2.7.1.40). Catalysed by pyruvate kinase: pyk (H9Q77_00895).
* Acetyl-CoA + Formate <=> Pyruvate. Acetyl-CoA + Formate <=> CoA + Pyruvate (R00212, EC 2.3.1.54). Catalysed by formate C-acetyltransferase: pflB (H9Q77_01670).
* Acetyl-CoA => Acetoacetyl-CoA. 2 Acetyl-CoA <=> CoA + Acetoacetyl-CoA (R00238, EC 2.3.1.9). Catalysed by acetyl-CoA C-acetyltransferase: H9Q77_11630.
* (S)-Malate <=> Pyruvate. (S)-Malate + NAD+ <=> Pyruvate + CO2 + NADH + H+ (R00214, EC 1.1.1.38). Catalysed by malate dehydrogenase (oxaloacetate-decarboxylating): H9Q77_06145.
* Acetyl-CoA => alpha-Isopropylmalate. alpha-Isopropylmalate + CoA <=> Acetyl-CoA + 3-Methyl-2-oxobutanoic acid + H2O (R01213, EC 2.3.3.13). Catalysed by 2-isopropylmalate synthase: H9Q77_00205.
* Oxaloacetate <=> Phosphoenolpyruvate. ATP + Oxaloacetate <=> ADP + Phosphoenolpyruvate + CO2 (R00341, EC 4.1.1.49). Catalysed by phosphoenolpyruvate carboxykinase (ATP): pckA (H9Q77_07515).
* Phosphoenolpyruvate => Pyruvate. Nucleoside triphosphate + Pyruvate <=> NDP + Phosphoenolpyruvate (R02320, EC 2.7.1.40). Catalysed by pyruvate kinase: pyk.
* Oxaloacetate => Pyruvate. Oxaloacetate + 2 Sodium cation <=> Pyruvate + CO2 + 2 Sodium cation (R12212, EC 7.2.4.2). Catalysed by oxaloacetate decarboxylase (Na+ extruding) subunit alpha: H9Q77_08655; carboxybiotin decarboxylase: H9Q77_08660.
* (S)-Malate <=> Fumarate. (S)-Malate <=> Fumarate + H2O (R01082, EC 4.2.1.2). Catalysed by fumarate hydratase subunit alpha: H9Q77_00795; fumarate hydratase subunit beta: H9Q77_00800.
* (S)-Lactate <=> Pyruvate. (S)-Lactate + NAD+ <=> Pyruvate + NADH + H+ (R00703, EC 1.1.1.27). Catalysed by L-lactate dehydrogenase: H9Q77_06405.
* (R)-S-Lactoylglutathione => (R)-Lactate. (R)-S-Lactoylglutathione + H2O <=> Glutathione + (R)-Lactate (R01736, EC 3.1.2.6). Catalysed by hydroxyacylglutathione hydrolase: H9Q77_10285, H9Q77_10350.
* (R)-S-Lactoylglutathione <=> Methylglyoxal. (R)-S-Lactoylglutathione <=> Glutathione + Methylglyoxal (R02530, EC 4.4.1.5). Catalysed by lactoylglutathione lyase: H9Q77_00275.

Modules complete in this genome
* Phosphate acetyltransferase-acetate kinase pathway, acetyl-CoA => acetate (M00579)
